EMBL GEMs Pseudopelagicola gijangensis DSM 100564: Glyoxylate and dicarboxylate metabolism
Organism: Pseudopelagicola gijangensis DSM 100564
3 reactions and 7 genes.
The model file names no subsystems; reactions are grouped by the subsystem or pathway that their identifiers have in BiGG, VMH, KEGG or MetaCyc, so a group may be only a fragment of its pathway.

1. Glycolate oxidase (GLYCTO1), EC 1.1.3.15
   Glycolate + O2 => Glyoxylate + Hydrogen peroxide  (cytosol)
   Genes: WP_073251808.1 or (WP_073248469.1 and WP_073248470.1 and WP_073248707.1)

2. Glyoxylate oxidase (GLXO1)
   Glyoxylate + H2O + NAD+ => 2 H+ + NADH + Oxalate  (cytosol)
   Genes: WP_073248385.1 or WP_073248748.1

3. Glycine oxidase (GLYO1), EC 1.4.3.19, 1.4.3.3
   Glycine + H2O + O2 => Glyoxylate + Hydrogen peroxide + Ammonium  (cytosol)
   Genes: WP_073251664.1